FMN biosynthesis in Nocardia farcinica IFM 10152

Class: Cofactor biosynthesis. Proteins placed by automatic annotation (unreviewed entries).

Sub-pathway: FMN from riboflavin (ATP route)
Step 1 of 1: riboflavin kinase (EC 2.7.1.26); FAD synthase (EC 2.7.7.2). Genes: ribF (NFA_38900, Q5YSV3)
  riboflavin + ATP = FMN + ADP + H(+) [RHEA:14357]
  FMN + ATP + H(+) = FAD + diphosphate [RHEA:17237]
